L-kynurenine degradation in Aramus guarauna

Class: Amino-acid degradation. Proteins placed by automatic annotation (unreviewed entries).

Sub-pathway: kynurenate from L-kynurenine
Step 1 of 2: kynurenine--oxoglutarate transaminase (EC 2.6.1.7); cysteine-S-conjugate beta-lyase (EC 4.4.1.13); kynurenine--glyoxylate transaminase (EC 2.6.1.63). Genes: Kyat3 (ARAGUA_R09107, A0A7L1TBR0)
  L-kynurenine + 2-oxoglutarate = kynurenate + L-glutamate + H2O [RHEA:65560]
  an S-substituted L-cysteine + H2O = a thiol + pyruvate + NH4(+) [RHEA:18121]
  L-kynurenine + glyoxylate = kynurenate + glycine + H2O [RHEA:65896]
  3-hydroxy-L-kynurenine + glyoxylate = xanthurenate + glycine + H2O [RHEA:65900]
